Organism: Vaccinium macrocarpon
Source: MapMan bin assignment (PLAZA 5.0)

Genes assigned to this bin (1):
- vmacro03232

MapMan bin: Cell cycle organisation > mitosis and meiosis > meiotic recombination > meiotic crossover > RTR Holliday junction dissolution complex > non-catalytic accessory component RMI2
Identifier: 13.3.5.5.3.4
Parent bin: Cell cycle organisation > mitosis and meiosis > meiotic recombination > meiotic crossover > RTR Holliday junction dissolution complex
